Polypeptide chain elongation in Meiothermus ruber DSM 1279

Class: Protein biosynthesis. Proteins placed by automatic annotation (unreviewed entries).

Other members. Genes: efp (Mrub_1542, D3PS71)
